# Protein modification > phosphorylation > TKL protein kinase superfamily > URK kinase families

Organism: Magnolia biondii
Source: MapMan bin assignment (PLAZA 5.0)

Protein modification > phosphorylation > TKL protein kinase superfamily > URK kinase families > protein kinase (URK-2) (1):
MBI15_g31114_MAGBIO

Protein modification > phosphorylation > TKL protein kinase superfamily > URK kinase families > protein kinase (URK-3) (1):
- MBI12_g27879_MAGBIO

Identifier: 18.4.1.29
Parent bin: Protein modification > phosphorylation > TKL protein kinase superfamily
Child terms with annotated genes: Protein modification > phosphorylation > TKL protein kinase superfamily > URK kinase families > protein kinase (URK-2) (1); Protein modification > phosphorylation > TKL protein kinase superfamily > URK kinase families > protein kinase (URK-3) (1)
